# RNA biosynthesis > transcriptional regulation > B3  transcription factor superfamily > transcription factor (ARF)

Organism: Zoysia japonica ssp. nagirizaki
Source: MapMan bin assignment (PLAZA 5.0)

Genes assigned to this bin (17):
Zjn_sc00023.1.g06240.1.sm.mkhc, Zjn_sc00022.1.g08190.1.am.mk, Zjn_sc00068.1.g01050.1.sm.mkhc, Zjn_sc00105.1.g01220.1.sm.mk, Zjn_sc00020.1.g05000.1.am.mkhc, Zjn_sc00045.1.g03490.1.am.mkhc, Zjn_sc00004.1.g13120.1.sm.mkhc, Zjn_sc00056.1.g02530.1.am.mk, Zjn_sc00007.1.g11820.1.sm.mkhc, Zjn_sc00068.1.g01470.1.sm.mkhc, Zjn_sc00004.1.g01130.1.sm.mkhc, Zjn_sc00045.1.g04180.1.sm.mk, Zjn_sc00004.1.g14230.1.sm.mk, Zjn_sc00034.1.g02350.1.sm.mkhc, Zjn_sc00026.1.g00220.1.am.mkhc, Zjn_sc00351.1.g00040.1.sm.mk, Zjn_sc00008.1.g02530.1.sm.mkhc

Identifier: 15.5.5.1
Parent bin: RNA biosynthesis > transcriptional regulation > B3  transcription factor superfamily
